Coenzyme A biosynthesis in Peterkaempfera bronchialis

Class: Cofactor biosynthesis. Proteins placed by automatic annotation (unreviewed entries).

Sub-pathway: CoA from (R)-pantothenate
Step 1 of 5: pantothenate kinase (EC 2.7.1.33). Genes: coaX (C7M71_017260, A0A345SYU6), coaA (C7M71_011715, A0A345T5U5)
  (R)-pantothenate + ATP = (R)-4'-phosphopantothenate + ADP + H(+) [RHEA:16373]
Step 3 of 5: phosphopantothenoylcysteine decarboxylase (EC 4.1.1.36); phosphopantothenate--cysteine ligase (CTP) (EC 6.3.2.5). Genes: coaBC (C7M71_028510, A0A345T434)
  N-[(R)-4-phosphopantothenoyl]-L-cysteine + H(+) = (R)-4'-phosphopantetheine + CO2 [RHEA:16793]
  (R)-4'-phosphopantothenate + L-cysteine + CTP = N-[(R)-4-phosphopantothenoyl]-L-cysteine + CMP + diphosphate + H(+) [RHEA:19397]
Step 4 of 5: pantetheine-phosphate adenylyltransferase (EC 2.7.7.3). Genes: coaD (C7M71_021485, A0A345T6G8)
  (R)-4'-phosphopantetheine + ATP + H(+) = 3'-dephospho-CoA + diphosphate [RHEA:19801]
Step 5 of 5: dephospho-CoA kinase (EC 2.7.1.24). Genes: coaE (C7M71_005710, A0A345STG3)
  3'-dephospho-CoA + ATP = ADP + CoA + H(+) [RHEA:18245]
